A KEGG organism pathway
Organism: Corynebacterium efficiens (Prokaryotes > Bacteria > Actinomycetota > Corynebacterium)
The steps and any description are KEGG's general ones. This genome's genes are matched to them by orthology.

[Genes]
CE1034: putative transcription-repair coupling factor [K03723; EC 5.6.2.4]
CE1507: putative excinuclease ABC subunit A [K03701]
CE1499: putative xcinuclease ABC subunit B [K03702]
CE1711: putative excinuclease ABC subunit C [K03703]
CE0791: putative ATP-dependent DNA helicase [K03657; EC 5.6.2.4]
CE0794: putative ATP-dependent DNA helicase [K03657; EC 5.6.2.4]
CE0930: putative ATP-dependent DNA helicase [K03657; EC 5.6.2.4]
CE1455: putative DNA polymerase I [K02335; EC 2.7.7.7]
CE1339: putative DNA ligase [K01972; EC 6.5.1.2]
CE0891: putative DNA helicase [K10843; EC 5.6.2.4]

The pathway described above: Nucleotide excision repair - Corynebacterium efficiens
KEGG pathway cef03420
Class: Genetic Information Processing > Replication and repair
